Pathway: RNA polymerase - Thermotoga maritima MSB8
KEGG pathway tmm03020
Organism: Thermotoga maritima MSB8 (Prokaryotes > Bacteria > Thermotogota > Thermotoga)
Genes are placed on KEGG's reference pathway by orthology. The organism may not use every step.
Class: Genetic Information Processing > Transcription

[Genes]
Tmari_0455: DNA-directed RNA polymerase beta subunit [K03043; EC 2.7.7.6]
Tmari_0456: DNA-directed RNA polymerase beta subunit [K03046; EC 2.7.7.6]
Tmari_1480: DNA-directed RNA polymerase alpha subunit [K03040; EC 2.7.7.6]
Tmari_1696: DNA-directed RNA polymerase omega chain [K03060; EC 2.7.7.6]
